Organism: Herpetosiphon geysericola. Proteins placed by automatic annotation (unreviewed entries).

Member: 6-carboxytetrahydropterin synthase (EC 4.1.2.50). Genes: SE18_22645 (A0A0P6XEC5), SE18_06370 (A0A0P6Y331), SE18_16670 (A0A0P6YJJ8)
  7,8-dihydroneopterin 3'-triphosphate + H2O = 6-carboxy-5,6,7,8-tetrahydropterin + triphosphate + acetaldehyde + 2 H(+) [RHEA:27966]

Pathway: 7-cyano-7-deazaguanine biosynthesis (purine metabolism) in Herpetosiphon geysericola.
